EMBL GEMs Rhizobacter gummiphilus NS21: Histidine metabolism
Organism: Rhizobacter gummiphilus NS21
13 reactions and 13 genes.
The model file names no subsystems; reactions are grouped by the subsystem or pathway that their identifiers have in BiGG, VMH, KEGG or MetaCyc, so a group may be only a fragment of its pathway.

reaction | equation | compartment | EC | gene rule | PMID
Phosphoribosylpyrophosphate synthetase | ATP + Alpha-D-Ribose 5-phosphate <=> AMP + H+ + 5-Phospho-alpha-D-ribose 1-diphosphate | cytosol | 2.7.6.1 | WP_085749567.1 | -
ATP phosphoribosyltransferase | ATP + 5-Phospho-alpha-D-ribose 1-diphosphate => Diphosphate + 1-(5-Phosphoribosyl)-ATP | cytosol | 2.4.2.17 | WP_085754038.1 | -
Phosphoribosyl-ATP pyrophosphatase | H2O + 1-(5-Phosphoribosyl)-ATP => H+ + Diphosphate + 1-(5-Phosphoribosyl)-AMP | cytosol | 3.6.1.31 | WP_085752639.1 | -
Phosphoribosyl-AMP cyclohydrolase | H2O + 1-(5-Phosphoribosyl)-AMP => 1-(5-Phosphoribosyl)-5-[(5-phosphoribosylamino)methylideneamino]imidazole-4-carboxamide | cytosol | 3.5.4.19 | WP_085752640.1 | -
1-(5-phosphoribosyl)-5-[(5-phosphoribosylamino)methylideneamino)imidazole-4-carboxamide isomerase | 1-(5-Phosphoribosyl)-5-[(5-phosphoribosylamino)methylideneamino]imidazole-4-carboxamide <=> 5-[(5-phospho-1-deoxyribulos-1-ylamino)methylideneamino]-1-(5-phosphoribosyl)imidazole-4-carboxamide | cytosol | 5.3.1.16 | WP_085749557.1 | -
Imidazole-glycerol-3-phosphate synthase | L-Glutamine + 5-[(5-phospho-1-deoxyribulos-1-ylamino)methylideneamino]-1-(5-phosphoribosyl)imidazole-4-carboxamide => 5-Amino-1-(5-Phospho-D-ribosyl)imidazole-4-carboxamide + D-erythro-1-(Imidazol-4-yl)glycerol 3-phosphate + L-Glutamate + H+ | cytosol | 4.1.3.- | WP_085749556.1 and WP_085749558.1 | -
Imidazoleglycerol-phosphate dehydratase | D-erythro-1-(Imidazol-4-yl)glycerol 3-phosphate => H2O + 3-(Imidazol-4-yl)-2-oxopropyl phosphate | cytosol | 4.2.1.19 | WP_085749555.1 | -
Histidinol-phosphate transaminase | L-Glutamate + 3-(Imidazol-4-yl)-2-oxopropyl phosphate => 2-Oxoglutarate + L-Histidinol phosphate | cytosol | 2.6.1.9 | WP_085749554.1 | -
Histidinol-phosphatase | H2O + L-Histidinol phosphate => L-Histidinol + Phosphate | cytosol | 3.1.3.15 | WP_085753328.1 | -
Histidinol dehydrogenase | H2O + L-Histidinol + 2 Nicotinamide adenine dinucleotide => 3 H+ + L-Histidine + 2 Nicotinamide adenine dinucleotide - reduced | cytosol | 1.1.1.23 | WP_085749553.1 | -
Histidase r | L-Histidine => Ammonium + Urocanate | cytosol | 4.3.1.3 | WP_085753368.1 | -
Urocanase | H2O + Urocanate => 4-Imidazolone-5-propanoate | cytosol | 4.2.1.49 | - | -
Imidazolonepropionase | H2O + 4-Imidazolone-5-propanoate => H+ + N-Formimidoyl-L-glutamate | cytosol | 3.5.2.7 | WP_085749649.1 | -